One subsystem of Gut microbiome atlas model msp_1105, a genome-scale metabolic model of unclassified Oscillospiraceae (metagenomic species pangenome msp_1105): 3 reactions.
The model file names no subsystems; reactions are grouped by the subsystem or pathway that their identifiers have in BiGG, VMH, KEGG or MetaCyc, so a group may be only a fragment of its pathway.

1. D-Fructose-6-phosphate D-erythrose-4-phosphate-lyase, EC 4.1.2.9, 4.1.2.22
   Phosphate + H+ + D-fructose-6-phosphate → H2O + Acetylphosphate + D-Erythrose4-phosphate  (cytosol)

2. D-Fructose 6-phosphate:D-glyceraldehyde-3-phosphate glycolaldehyde, EC 2.2.1.1
   D-fructose-6-phosphate + Glyceraldehyde3-phosphate ⇌ D-Xylulose5-phosphate + D-Erythrose4-phosphate  (cytosol)

3. Sedoheptulose 1,7-bisphosphate D-glyceraldehyde-3-phosphate-lyase, EC 4.1.2.13
   Sedoheptulose 1,7-bisphosphate ⇌ Glycerone-phosphate + D-Erythrose4-phosphate  (cytosol)

Subsystem: Carbon fixation in photosynthetic organisms